Pathway: Biosynthesis of various alkaloids - Pandoraea pulmonicola
KEGG pathway ppul00996
Organism: Pandoraea pulmonicola (Prokaryotes > Bacteria > Betaproteobacteria > Pandoraea)
Genes are placed on KEGG's reference pathway by orthology. The organism may not use every step.
Class: Metabolism > Biosynthesis of other secondary metabolites

## Reactions
* Feruloyl-CoA => 4-Hydroxy-3-methoxyphenyl-beta-hydroxypropanoyl-CoA. Feruloyl-CoA + H2O <=> 4-Hydroxy-3-methoxyphenyl-beta-hydroxypropanoyl-CoA (R05772, EC 4.1.2.61). Catalysed by feruloyl-CoA hydratase/lyase: RO07_14150.
* 4-Hydroxy-3-methoxyphenyl-beta-hydroxypropanoyl-CoA <=> 4-Hydroxy-3-methoxy-benzaldehyde + Acetyl-CoA (R05773, EC 4.1.2.61). Catalysed by feruloyl-CoA hydratase/lyase: RO07_14150.
